# Protein biosynthesis > organelle machinery > mitochondrial ribosome > small ribosomal subunit proteome > component mtRPS9

Organism: Erigeron canadensis
Source: MapMan bin assignment (PLAZA 5.0)

Genes assigned to this bin (1):
- ECA248G0219

Identifier: 17.7.1.2.7
Parent bin: Protein biosynthesis > organelle machinery > mitochondrial ribosome > small ribosomal subunit proteome
